Organism: Actinomyces massiliensis F0489. Proteins placed by automatic annotation (unreviewed entries).

Sub-pathway: D-fructose 6-phosphate from N-acetylneuraminate
Step 3 of 5: N-acylglucosamine-6-phosphate 2-epimerase (EC 5.1.3.9). Genes: nanE (HMPREF1318_1096, J0WRD4)
  an N-acyl-D-glucosamine 6-phosphate = an N-acyl-D-mannosamine 6-phosphate [RHEA:23932]
Step 5 of 5: glucosamine-6-phosphate deaminase (EC 3.5.99.6). Genes: nagB (HMPREF1318_1091, J1H186)
  alpha-D-glucosamine 6-phosphate + H2O = beta-D-fructose 6-phosphate + NH4(+) [RHEA:12172]

Pathway: N-acetylneuraminate degradation (amino-sugar metabolism) in Actinomyces massiliensis F0489.
